Rsa1.0_06523.1_g00001.1 targets
Raphanus sativus, PlantRegMap

Method: promoter motif matches that lie in conserved elements or pass the FunTFBS conservation filter

Targets with a functional binding site (FunTFBS) (19):
Rsa1.0_00204.1_g00030.1, Rsa1.0_00224.1_g00018.1, Rsa1.0_00413.1_g00002.1, Rsa1.0_00482.1_g00014.1, Rsa1.0_01448.1_g00011.1, Rsa1.0_00001.1_g00017.1, Rsa1.0_05845.1_g00001.1, Rsa1.0_00383.1_g00015.1, Rsa1.0_00196.1_g00021.1, Rsa1.0_00879.1_g00003.1, Rsa1.0_02675.1_g00005.1, Rsa1.0_03267.1_g00004.1, Rsa1.0_00720.1_g00010.1, Rsa1.0_05616.1_g00003.1, Rsa1.0_00059.1_g00032.1, Rsa1.0_00089.1_g00049.1, Rsa1.0_02707.1_g00008.1, Rsa1.0_00105.1_g00028.1, Rsa1.0_00712.1_g00009.1

Targets with a motif in a conserved element (186):
Rsa1.0_01704.1_g00006.1 Rsa1.0_05340.1_g00003.1 Rsa1.0_00542.1_g00002.1 Rsa1.0_00581.1_g00013.1 Rsa1.0_00426.1_g00015.1 Rsa1.0_04833.1_g00003.1 Rsa1.0_00123.1_g00037.1 Rsa1.0_00008.1_g00052.1 Rsa1.0_00032.1_g00030.1 Rsa1.0_00156.1_g00002.1 Rsa1.0_00033.1_g00055.1 Rsa1.0_00384.1_g00003.1 Rsa1.0_00353.1_g00016.1 Rsa1.0_01149.1_g00002.1 Rsa1.0_00947.1_g00010.1 Rsa1.0_00404.1_g00007.1 Rsa1.0_02103.1_g00009.1 Rsa1.0_02849.1_g00004.1 Rsa1.0_00782.1_g00005.1 Rsa1.0_04448.1_g00004.1 Rsa1.0_00959.1_g00003.1 Rsa1.0_04786.1_g00002.1 Rsa1.0_01636.1_g00005.1 Rsa1.0_04300.1_g00001.1 Rsa1.0_00086.1_g00026.1
Rsa1.0_00092.1_g00085.1 Rsa1.0_00336.1_g00041.1 Rsa1.0_00503.1_g00011.1 Rsa1.0_01220.1_g00003.1 Rsa1.0_02707.1_g00003.1 Rsa1.0_00069.1_g00038.1 Rsa1.0_03618.1_g00003.1 Rsa1.0_00231.1_g00004.1 Rsa1.0_01112.1_g00019.1 Rsa1.0_02910.1_g00003.1 Rsa1.0_04071.1_g00003.1 Rsa1.0_00265.1_g00008.1 Rsa1.0_01199.1_g00006.1 Rsa1.0_00237.1_g00001.1 Rsa1.0_01285.1_g00005.1 Rsa1.0_01071.1_g00006.1 Rsa1.0_03352.1_g00003.1 Rsa1.0_00008.1_g00051.1 Rsa1.0_03422.1_g00001.1 Rsa1.0_00037.1_g00015.1 Rsa1.0_03873.1_g00002.1 Rsa1.0_02008.1_g00004.1 Rsa1.0_01704.1_g00007.1 Rsa1.0_00972.1_g00002.1 Rsa1.0_01821.1_g00005.1
Rsa1.0_06180.1_g00002.1 Rsa1.0_01411.1_g00009.1 Rsa1.0_03958.1_g00002.1 Rsa1.0_00127.1_g00009.1 Rsa1.0_00684.1_g00002.1 Rsa1.0_00546.1_g00017.1 Rsa1.0_01896.1_g00003.1 Rsa1.0_00502.1_g00019.1 Rsa1.0_01806.1_g00004.1 Rsa1.0_00542.1_g00003.1 Rsa1.0_00497.1_g00010.1 Rsa1.0_01110.1_g00009.1 Rsa1.0_00157.1_g00033.1 Rsa1.0_00955.1_g00007.1 Rsa1.0_04519.1_g00002.1 Rsa1.0_03554.1_g00002.1 Rsa1.0_00298.1_g00006.1 Rsa1.0_04041.1_g00002.1 Rsa1.0_00389.1_g00010.1 Rsa1.0_00217.1_g00011.1 Rsa1.0_04854.1_g00005.1 Rsa1.0_00611.1_g00003.1 Rsa1.0_04464.1_g00005.1 Rsa1.0_00803.1_g00012.1 Rsa1.0_00966.1_g00007.1
Rsa1.0_05302.1_g00002.1 Rsa1.0_00069.1_g00037.1 Rsa1.0_00002.1_g00063.1 Rsa1.0_02946.1_g00002.1 Rsa1.0_04773.1_g00001.1 Rsa1.0_04504.1_g00001.1 Rsa1.0_01550.1_g00003.1 Rsa1.0_00230.1_g00016.1 Rsa1.0_00243.1_g00021.1 Rsa1.0_00304.1_g00016.1 Rsa1.0_00813.1_g00009.1 Rsa1.0_01146.1_g00005.1 Rsa1.0_00080.1_g00016.1 Rsa1.0_02756.1_g00005.1 Rsa1.0_00253.1_g00026.1 Rsa1.0_00251.1_g00010.1 Rsa1.0_00259.1_g00016.1 Rsa1.0_01951.1_g00006.1 Rsa1.0_00106.1_g00003.1 Rsa1.0_02550.1_g00002.1 Rsa1.0_00131.1_g00023.1 Rsa1.0_01844.1_g00005.1 Rsa1.0_01896.1_g00006.1 Rsa1.0_04242.1_g00004.1 Rsa1.0_03820.1_g00001.1
Rsa1.0_00326.1_g00014.1 Rsa1.0_06366.1_g00001.1 Rsa1.0_00401.1_g00019.1 Rsa1.0_00168.1_g00009.1 Rsa1.0_00323.1_g00041.1 Rsa1.0_00363.1_g00002.1 Rsa1.0_00080.1_g00017.1 Rsa1.0_01042.1_g00007.1 Rsa1.0_01474.1_g00009.1 Rsa1.0_02325.1_g00008.1 Rsa1.0_03439.1_g00006.1 Rsa1.0_00933.1_g00004.1 Rsa1.0_00230.1_g00017.1 Rsa1.0_00268.1_g00016.1 Rsa1.0_02241.1_g00003.1 Rsa1.0_03440.1_g00002.1 Rsa1.0_00728.1_g00011.1 Rsa1.0_00005.1_g00054.1 Rsa1.0_05840.1_g00002.1 Rsa1.0_00087.1_g00109.1 Rsa1.0_01176.1_g00003.1 Rsa1.0_02849.1_g00005.1 Rsa1.0_00231.1_g00010.1 Rsa1.0_00013.1_g00017.1 Rsa1.0_00765.1_g00011.1
Rsa1.0_00092.1_g00084.1 Rsa1.0_03566.1_g00004.1 Rsa1.0_00546.1_g00018.1 Rsa1.0_00048.1_g00006.1 Rsa1.0_01016.1_g00021.1 Rsa1.0_00838.1_g00012.1 Rsa1.0_00858.1_g00006.1 Rsa1.0_00938.1_g00006.1 Rsa1.0_02946.1_g00003.1 Rsa1.0_00701.1_g00006.1 Rsa1.0_00569.1_g00011.1 Rsa1.0_00041.1_g00011.1 Rsa1.0_00972.1_g00010.1 Rsa1.0_00465.1_g00007.1 Rsa1.0_05938.1_g00002.1 Rsa1.0_02041.1_g00004.1 Rsa1.0_06334.1_g00001.1 Rsa1.0_01026.1_g00015.1 Rsa1.0_00360.1_g00004.1 Rsa1.0_00034.1_g00022.1 Rsa1.0_00392.1_g00014.1 Rsa1.0_00113.1_g00022.1 Rsa1.0_00034.1_g00008.1 Rsa1.0_01469.1_g00007.1 Rsa1.0_00472.1_g00020.1
Rsa1.0_02881.1_g00005.1 Rsa1.0_00887.1_g00009.1 Rsa1.0_04452.1_g00001.1 Rsa1.0_00075.1_g00009.1 Rsa1.0_00398.1_g00020.1 Rsa1.0_00734.1_g00014.1 Rsa1.0_01605.1_g00008.1 Rsa1.0_01401.1_g00008.1 Rsa1.0_03972.1_g00001.1 Rsa1.0_03883.1_g00003.1 Rsa1.0_02962.1_g00002.1 Rsa1.0_01524.1_g00001.1 Rsa1.0_02809.1_g00001.1 Rsa1.0_01995.1_g00003.1 Rsa1.0_02870.1_g00004.1 Rsa1.0_00417.1_g00021.1 Rsa1.0_00656.1_g00006.1 Rsa1.0_06157.1_g00001.1 Rsa1.0_03584.1_g00003.1 Rsa1.0_00387.1_g00019.1 Rsa1.0_00131.1_g00052.1 Rsa1.0_01191.1_g00003.1 Rsa1.0_00062.1_g00031.1 Rsa1.0_02313.1_g00002.1 Rsa1.0_00093.1_g00004.1
Rsa1.0_02559.1_g00004.1 Rsa1.0_01951.1_g00005.1 Rsa1.0_01258.1_g00005.1 Rsa1.0_01979.1_g00009.1 Rsa1.0_00017.1_g00011.1 Rsa1.0_00182.1_g00006.1 Rsa1.0_00217.1_g00012.1 Rsa1.0_00271.1_g00022.1 Rsa1.0_00941.1_g00005.1 Rsa1.0_00316.1_g00016.1 Rsa1.0_00522.1_g00015.1
